S-adenosyl-L-methionine biosynthesis in Arthrobacter bussei

Class: Amino-acid biosynthesis. Proteins placed by automatic annotation (unreviewed entries).

Sub-pathway: S-adenosyl-L-methionine from L-methionine
Step 1 of 1: methionine adenosyltransferase (EC 2.5.1.6). Genes: metK (FNH21_08535, A0A7X1NPS1)
  L-methionine + ATP + H2O = S-adenosyl-L-methionine + phosphate + diphosphate [RHEA:21080]
